GDP-L-fucose biosynthesis via de novo pathway in Nonlabens ponticola

Class: Nucleotide-sugar biosynthesis. Proteins placed by automatic annotation (unreviewed entries).

Sub-pathway: GDP-L-fucose from GDP-alpha-D-mannose
Step 2 of 2: GDP-L-fucose synthase (EC 1.1.1.271). Genes: fcl (EJ995_02325, A0A3S9MVB6)
  GDP-beta-L-fucose + NADP(+) = GDP-4-dehydro-alpha-D-rhamnose + NADPH + H(+) [RHEA:18885]
